Lipoteichoic acid biosynthesis in Listeria monocytogenes 10403S

Class: Cell wall biogenesis. Proteins placed by automatic annotation (unreviewed entries).

Member: D-alanine--[D-alanyl-carrier protein] ligase (EC 6.2.1.54). Genes: dltA (LMRG_02073, A0A0H3GBG4)
  holo-[D-alanyl-carrier protein] + D-alanine + ATP = D-alanyl-[D-alanyl-carrier protein] + AMP + diphosphate [RHEA:55132]
Other members. Genes: LMRG_02070 (A0A0H3GAT9), dltC (LMRG_02071, A0A0H3GF32), LMRG_02072 (A0A0H3GFH2)
